Clusters of the STRING functional association network
Organism: Varibaculum timonense

Cobalt ion transport, and Biotin transport: GCA_900169515_00439; GCA_900169515_00736; GCA_900169515_00737; GCA_900169515_00738; GCA_900169515_00739
Mixed, incl. Nitroreductase family, and RNA (guanine-N7)-methylation: GCA_900169515_00620; GCA_900169515_00621; GCA_900169515_00986; GCA_900169515_00987; GCA_900169515_01337; GCA_900169515_01371; GCA_900169515_01913
Mixed, incl. Styrene degradation, and AI-2E family transporter: GCA_900169515_00660; GCA_900169515_00661; GCA_900169515_00662; GCA_900169515_00663; GCA_900169515_00664; GCA_900169515_00666
Flagellar assembly, and mRNA 5-UTR binding: GCA_900169515_00159; GCA_900169515_00354; GCA_900169515_00355; GCA_900169515_00358; GCA_900169515_00359; GCA_900169515_00360; GCA_900169515_00361; GCA_900169515_00363; GCA_900169515_00364; GCA_900169515_00365; GCA_900169515_00366; GCA_900169515_00368; GCA_900169515_00369; GCA_900169515_00370; GCA_900169515_00371; GCA_900169515_00372; GCA_900169515_00373; GCA_900169515_00374; GCA_900169515_00375; GCA_900169515_00376; GCA_900169515_00377; GCA_900169515_00378; GCA_900169515_00379; GCA_900169515_00380; GCA_900169515_00381; GCA_900169515_00382; GCA_900169515_00383; GCA_900169515_00384; GCA_900169515_00385; GCA_900169515_00386; GCA_900169515_00387; GCA_900169515_00388; GCA_900169515_00389; GCA_900169515_00390; GCA_900169515_00391; GCA_900169515_00392; GCA_900169515_00393; GCA_900169515_00394; GCA_900169515_00395; GCA_900169515_00396; GCA_900169515_00397; GCA_900169515_00399; GCA_900169515_00566; GCA_900169515_01348; GCA_900169515_01352
Cilium, and Flagellar assembly: GCA_900169515_00354; GCA_900169515_00355; GCA_900169515_00358; GCA_900169515_00359; GCA_900169515_00360; GCA_900169515_00361; GCA_900169515_00363; GCA_900169515_00364; GCA_900169515_00365; GCA_900169515_00366; GCA_900169515_00368; GCA_900169515_00369; GCA_900169515_00370; GCA_900169515_00371; GCA_900169515_00372; GCA_900169515_00373; GCA_900169515_00374; GCA_900169515_00375; GCA_900169515_00376; GCA_900169515_00377; GCA_900169515_00378; GCA_900169515_00379; GCA_900169515_00380; GCA_900169515_00381; GCA_900169515_00382; GCA_900169515_00383; GCA_900169515_00384; GCA_900169515_00385; GCA_900169515_00386; GCA_900169515_00387; GCA_900169515_00388; GCA_900169515_00389; GCA_900169515_00390; GCA_900169515_00396; GCA_900169515_00397; GCA_900169515_00566
Flagellar assembly: GCA_900169515_00354; GCA_900169515_00355; GCA_900169515_00358; GCA_900169515_00359; GCA_900169515_00363; GCA_900169515_00365; GCA_900169515_00366; GCA_900169515_00368; GCA_900169515_00369; GCA_900169515_00370; GCA_900169515_00371; GCA_900169515_00372; GCA_900169515_00373; GCA_900169515_00374; GCA_900169515_00375; GCA_900169515_00376; GCA_900169515_00377; GCA_900169515_00379; GCA_900169515_00380; GCA_900169515_00381; GCA_900169515_00382; GCA_900169515_00383; GCA_900169515_00384; GCA_900169515_00385; GCA_900169515_00386; GCA_900169515_00387; GCA_900169515_00388; GCA_900169515_00389; GCA_900169515_00396; GCA_900169515_00397
Bacterial-type flagellum, and Bacterial-type flagellum organization: GCA_900169515_00354; GCA_900169515_00355; GCA_900169515_00358; GCA_900169515_00359; GCA_900169515_00363; GCA_900169515_00365; GCA_900169515_00366; GCA_900169515_00368; GCA_900169515_00369; GCA_900169515_00370; GCA_900169515_00371; GCA_900169515_00372; GCA_900169515_00377; GCA_900169515_00379; GCA_900169515_00381; GCA_900169515_00382; GCA_900169515_00383; GCA_900169515_00384; GCA_900169515_00385; GCA_900169515_00386; GCA_900169515_00387; GCA_900169515_00388; GCA_900169515_00389; GCA_900169515_00396; GCA_900169515_00397
Bacterial-type flagellum basal body, and Bacterial-type flagellum organization: GCA_900169515_00354; GCA_900169515_00355; GCA_900169515_00368; GCA_900169515_00369; GCA_900169515_00370; GCA_900169515_00371; GCA_900169515_00372; GCA_900169515_00377; GCA_900169515_00379; GCA_900169515_00381; GCA_900169515_00382; GCA_900169515_00383; GCA_900169515_00384; GCA_900169515_00385; GCA_900169515_00386; GCA_900169515_00387; GCA_900169515_00388; GCA_900169515_00389; GCA_900169515_00396; GCA_900169515_00397
glutaminyl-tRNA synthase (glutamine-hydrolyzing) activity, and Amidase: GCA_900169515_01948; GCA_900169515_01949; GCA_900169515_01950; GCA_900169515_01977; GCA_900169515_01978; GCA_900169515_01979; GCA_900169515_02252
Bacterial-type flagellum basal body: GCA_900169515_00354; GCA_900169515_00355; GCA_900169515_00368; GCA_900169515_00369; GCA_900169515_00370; GCA_900169515_00371; GCA_900169515_00372; GCA_900169515_00377; GCA_900169515_00379; GCA_900169515_00385; GCA_900169515_00386; GCA_900169515_00387; GCA_900169515_00388; GCA_900169515_00389; GCA_900169515_00396
Bacterial flagellum, and Type III flagellar switch regulator (C-ring) FliN C-term: GCA_900169515_00354; GCA_900169515_00368; GCA_900169515_00369; GCA_900169515_00370; GCA_900169515_00371; GCA_900169515_00372; GCA_900169515_00377; GCA_900169515_00379
Protein secretion, and Type III flagellar switch regulator (C-ring) FliN C-term: GCA_900169515_00355; GCA_900169515_00385; GCA_900169515_00386; GCA_900169515_00387; GCA_900169515_00388
Bacterial flagellin C-terminal helical region, and Bacterial-type flagellum hook: GCA_900169515_00358; GCA_900169515_00359; GCA_900169515_00363; GCA_900169515_00365; GCA_900169515_00366
Mixed, incl. Metallochaperone activity, and Sigma-70 region 3: GCA_900169515_00391; GCA_900169515_00392; GCA_900169515_00393; GCA_900169515_00394; GCA_900169515_00395
Taxis: GCA_900169515_00345; GCA_900169515_00346; GCA_900169515_00347; GCA_900169515_00348; GCA_900169515_00349; GCA_900169515_00350; GCA_900169515_00351; GCA_900169515_00352; GCA_900169515_00353; GCA_900169515_00421; GCA_900169515_00422; GCA_900169515_00532; GCA_900169515_00934; GCA_900169515_00935; GCA_900169515_01198; GCA_900169515_01391; GCA_900169515_01442; GCA_900169515_01470; GCA_900169515_01875; GCA_900169515_01907; GCA_900169515_02010; GCA_900169515_02220
Taxis: GCA_900169515_00345; GCA_900169515_00346; GCA_900169515_00347; GCA_900169515_00348; GCA_900169515_00349; GCA_900169515_00350; GCA_900169515_00351; GCA_900169515_00352; GCA_900169515_00353; GCA_900169515_00421; GCA_900169515_00422; GCA_900169515_01198; GCA_900169515_01442; GCA_900169515_01907; GCA_900169515_02010; GCA_900169515_02220
Taxis: GCA_900169515_00345; GCA_900169515_00346; GCA_900169515_00347; GCA_900169515_00348; GCA_900169515_00349; GCA_900169515_00350; GCA_900169515_00351; GCA_900169515_00352; GCA_900169515_00353; GCA_900169515_01198
Two component signalling adaptor domain, and Protein-glutamine glutaminase activity: GCA_900169515_00345; GCA_900169515_00348; GCA_900169515_00349; GCA_900169515_00350; GCA_900169515_00353
Phosphorelay signal transduction system, and Diguanylate cyclase: GCA_900169515_00016; GCA_900169515_00045; GCA_900169515_00046; GCA_900169515_00047; GCA_900169515_00048; GCA_900169515_00049; GCA_900169515_00050; GCA_900169515_00051; GCA_900169515_00132; GCA_900169515_00308; GCA_900169515_00309; GCA_900169515_00310; GCA_900169515_00311; GCA_900169515_00312; GCA_900169515_00313; GCA_900169515_00420; GCA_900169515_00423; GCA_900169515_00488; GCA_900169515_00489; GCA_900169515_00505; GCA_900169515_00506; GCA_900169515_00581; GCA_900169515_01058; GCA_900169515_01060; GCA_900169515_01074; GCA_900169515_01075; GCA_900169515_01076; GCA_900169515_01136; GCA_900169515_01137; GCA_900169515_01741; GCA_900169515_01833; GCA_900169515_01834; GCA_900169515_02034; GCA_900169515_02035; GCA_900169515_02191; GCA_900169515_02192; GCA_900169515_02193; GCA_900169515_02206; GCA_900169515_02207; GCA_900169515_02535; GCA_900169515_02536; GCA_900169515_02538; GCA_900169515_02685; GCA_900169515_02686; GCA_900169515_02687
Phosphorelay signal transduction system, and Diguanylate cyclase: GCA_900169515_00016; GCA_900169515_00132; GCA_900169515_00308; GCA_900169515_00309; GCA_900169515_00310; GCA_900169515_00311; GCA_900169515_00312; GCA_900169515_00313; GCA_900169515_00420; GCA_900169515_00423; GCA_900169515_00488; GCA_900169515_00489; GCA_900169515_00505; GCA_900169515_00506; GCA_900169515_00581; GCA_900169515_01058; GCA_900169515_01060; GCA_900169515_01136; GCA_900169515_01137; GCA_900169515_01741; GCA_900169515_01833; GCA_900169515_01834; GCA_900169515_02034; GCA_900169515_02035; GCA_900169515_02191; GCA_900169515_02192; GCA_900169515_02193; GCA_900169515_02206; GCA_900169515_02207; GCA_900169515_02535; GCA_900169515_02536; GCA_900169515_02538; GCA_900169515_02685; GCA_900169515_02686; GCA_900169515_02687
Phosphorelay signal transduction system, and Diguanylate cyclase: GCA_900169515_00016; GCA_900169515_00132; GCA_900169515_00420; GCA_900169515_00423; GCA_900169515_00488; GCA_900169515_00489; GCA_900169515_00505; GCA_900169515_00506; GCA_900169515_00581; GCA_900169515_01058; GCA_900169515_01060; GCA_900169515_01136; GCA_900169515_01137; GCA_900169515_01741; GCA_900169515_01833; GCA_900169515_01834; GCA_900169515_02034; GCA_900169515_02035; GCA_900169515_02191; GCA_900169515_02192; GCA_900169515_02193; GCA_900169515_02206; GCA_900169515_02207; GCA_900169515_02535; GCA_900169515_02536; GCA_900169515_02538; GCA_900169515_02685; GCA_900169515_02686; GCA_900169515_02687
Phosphorelay signal transduction system, and Diguanylate cyclase: GCA_900169515_00016; GCA_900169515_00132; GCA_900169515_00420; GCA_900169515_00423; GCA_900169515_00488; GCA_900169515_00489; GCA_900169515_00505; GCA_900169515_00506; GCA_900169515_00581; GCA_900169515_01058; GCA_900169515_01060; GCA_900169515_01136; GCA_900169515_01137; GCA_900169515_01741; GCA_900169515_01833; GCA_900169515_01834; GCA_900169515_02034; GCA_900169515_02035; GCA_900169515_02206; GCA_900169515_02207; GCA_900169515_02535; GCA_900169515_02536; GCA_900169515_02538
Diguanylate cyclase, and His Kinase A (phosphoacceptor) domain: GCA_900169515_00016; GCA_900169515_00420; GCA_900169515_00423; GCA_900169515_00488; GCA_900169515_00489; GCA_900169515_00505; GCA_900169515_00506; GCA_900169515_00581; GCA_900169515_01741; GCA_900169515_01833; GCA_900169515_01834; GCA_900169515_02034; GCA_900169515_02035; GCA_900169515_02535; GCA_900169515_02536; GCA_900169515_02538
Diguanylate cyclase, and Bacterial regulatory protein, Fis family: GCA_900169515_00016; GCA_900169515_00420; GCA_900169515_00423; GCA_900169515_00505; GCA_900169515_00506; GCA_900169515_00581; GCA_900169515_01741; GCA_900169515_01833; GCA_900169515_01834; GCA_900169515_02538
Diguanylate cyclase: GCA_900169515_00420; GCA_900169515_00423; GCA_900169515_00581; GCA_900169515_01741; GCA_900169515_02538
Mixed, incl. Organic phosphonate transport, and NMT1/THI5 like: GCA_900169515_00308; GCA_900169515_00309; GCA_900169515_00310; GCA_900169515_00311; GCA_900169515_00312; GCA_900169515_00313
Mixed, incl. PD-(D/E)XK nuclease superfamily, and ABC transporter transmembrane region: GCA_900169515_00045; GCA_900169515_00046; GCA_900169515_00047; GCA_900169515_00048; GCA_900169515_00049; GCA_900169515_00050; GCA_900169515_00051
Mixed, incl. PD-(D/E)XK nuclease transposase sub-family, and Domain of unknown function (DUF4351): GCA_900169515_00816; GCA_900169515_01350; GCA_900169515_01351; GCA_900169515_01354; GCA_900169515_01355; GCA_900169515_01356; GCA_900169515_01357; GCA_900169515_01358; GCA_900169515_01359; GCA_900169515_01360; GCA_900169515_01361; GCA_900169515_01407
PD-(D/E)XK nuclease transposase sub-family, and Domain of unknown function (DUF4351): GCA_900169515_00816; GCA_900169515_01350; GCA_900169515_01351; GCA_900169515_01357; GCA_900169515_01407
Mixed, incl. TadE-like protein, and Flp/Fap pilin component: GCA_900169515_00560; GCA_900169515_00561; GCA_900169515_00562; GCA_900169515_00563; GCA_900169515_00564; GCA_900169515_00565; GCA_900169515_00567; GCA_900169515_00568; GCA_900169515_00569; GCA_900169515_00570; GCA_900169515_00572; GCA_900169515_00573; GCA_900169515_00574; GCA_900169515_00575; GCA_900169515_00576; GCA_900169515_00577; GCA_900169515_00578
Mixed, incl. TadE-like protein, and Flp/Fap pilin component: GCA_900169515_00560; GCA_900169515_00561; GCA_900169515_00562; GCA_900169515_00563; GCA_900169515_00564; GCA_900169515_00565; GCA_900169515_00567; GCA_900169515_00568; GCA_900169515_00569; GCA_900169515_00570
Type II secretion system (T2SS), protein F, and This domain family includes a range of different proteins. Such as antifreeze proteins and flagellar FlgA proteins, and CpaB pilus proteins.: GCA_900169515_00565; GCA_900169515_00567; GCA_900169515_00568; GCA_900169515_00569; GCA_900169515_00570
Stress response, and Protein folding: GCA_900169515_00103; GCA_900169515_00106; GCA_900169515_00670; GCA_900169515_00671; GCA_900169515_00672; GCA_900169515_00673; GCA_900169515_00674; GCA_900169515_00825; GCA_900169515_00826; GCA_900169515_00827; GCA_900169515_01102; GCA_900169515_01180; GCA_900169515_01181; GCA_900169515_01766; GCA_900169515_01767; GCA_900169515_01999; GCA_900169515_02070; GCA_900169515_02081; GCA_900169515_02527; GCA_900169515_02643; GCA_900169515_02644; GCA_900169515_02645; GCA_900169515_02646
